DUMP biosynthesis in Marinobacter fuscus

Class: Pyrimidine metabolism. Proteins placed by automatic annotation (unreviewed entries).

Sub-pathway: dUMP from dCTP (dUTP route)
Step 1 of 2: dCTP deaminase (EC 3.5.4.13). Genes: dcd (C7H09_15025, A0A2T1K5A3)
  dCTP + H2O + H(+) = dUTP + NH4(+) [RHEA:22680]
Step 2 of 2: dUTP diphosphatase (EC 3.6.1.23). Genes: dut (C7H09_16505, A0A2T1K558)
  dUTP + H2O = dUMP + diphosphate + H(+) [RHEA:10248]
